Organism: Aquimixticola soesokkakensis. Proteins placed by automatic annotation (unreviewed entries).

Member: 4-hydroxybenzoate polyprenyltransferase (EC 2.5.1.39). Genes: ubiA (AQS8620_00577, A0A1Y5RMX1)
  all-trans-octaprenyl diphosphate + 4-hydroxybenzoate = 4-hydroxy-3-(all-trans-octaprenyl)benzoate + diphosphate [RHEA:27782]
Member: 2-methoxy-6-polyprenyl-1,4-benzoquinol methylase (EC 2.1.1.201); demethylmenaquinone methyltransferase (EC 2.1.1.163). Genes: ubiE (AQS8620_00197, A0A1Y5RC04)
  a 2-methoxy-6-(all-trans-polyprenyl)benzene-1,4-diol + S-adenosyl-L-methionine = a 5-methoxy-2-methyl-3-(all-trans-polyprenyl)benzene-1,4-diol + S-adenosyl-L-homocysteine + H(+) [RHEA:28286]
  a 2-demethylmenaquinol + S-adenosyl-L-methionine = a menaquinol + S-adenosyl-L-homocysteine + H(+) [RHEA:42640]
Member: 3-demethylubiquinol 3-O-methyltransferase (EC 2.1.1.64); 2-polyprenyl-6-hydroxyphenol methylase (EC 2.1.1.222). Genes: ubiG (AQS8620_00076, A0A1Y5RBU7)
  a 3-demethylubiquinol + S-adenosyl-L-methionine = a ubiquinol + S-adenosyl-L-homocysteine + H(+) [RHEA:44380]
  a 3-(all-trans-polyprenyl)benzene-1,2-diol + S-adenosyl-L-methionine = a 2-methoxy-6-(all-trans-polyprenyl)phenol + S-adenosyl-L-homocysteine + H(+) [RHEA:31411]
Other members. Genes: ubiI (AQS8620_01186, A0A1Y5SCX1), ubiH (AQS8620_03236, A0A1Y5TNW3)

Pathway: ubiquinone biosynthesis (cofactor biosynthesis) in Aquimixticola soesokkakensis.
